Organism: Zostera marina
Source: MapMan bin assignment (PLAZA 5.0)

Genes assigned to this bin (1):
- Zosma04g17790

MapMan bin: Vesicle trafficking > post-Golgi trafficking > vesicle tethering > RAB-GTPase activities > B-class RAB GTPase
Identifier: 22.3.4.1.2
Parent bin: Vesicle trafficking > post-Golgi trafficking > vesicle tethering > RAB-GTPase activities
